Phosphate and sulfur in Acinetobacter gyllenbergii NIPH 230
Subsystem of EMBL GEMs Acinetobacter gyllenbergii NIPH 230, a genome-scale metabolic model of Acinetobacter gyllenbergii NIPH 230. It holds 7 reactions and 1 gene.
The model file names no subsystems; reactions are grouped by the subsystem or pathway that their identifiers have in BiGG, VMH, KEGG or MetaCyc, so a group may be only a fragment of its pathway.

reaction | equation | compartment | EC | gene rule | PMID
FDMO1: FMN dependent monooxygenase  ethanesulfonate | O2 + Ethanesulfonate + Flavin mononucleotide reduced -> Acetaldehyde + FMN + H+ + H2O + Sulfite | cytosol | - | WP_023271134.1 | -
FDMO_1: FmnRD dependent monooxygenase  methanesulfonate | Methanesulfonate + O2 + Flavin mononucleotide reduced -> Formaldehyde + FMN + H+ + H2O + Sulfite | cytosol | - | WP_023271134.1 | -
FDMO2_1: FMN dependent monooxygenase  butanesulfonate | O2 + Butanesulfonate + Flavin mononucleotide reduced -> Butanal + FMN + H+ + H2O + Sulfite | cytosol | - | WP_023271134.1 | -
FDMO3_1: FMN dependent monooxygenase  hexanesulfonate | O2 + Flavin mononucleotide reduced + Hexanesulfonate -> FMN + H+ + H2O + Sulfite + Hexanal | cytosol | - | WP_023271134.1 | -
FDMO4_1: FMN dependent monooxygenase  taurine | O2 + Taurine + Flavin mononucleotide reduced -> FMN + H+ + H2O + Sulfite + Aminoacetaldehyde | cytosol | - | WP_023271134.1 | -
FDMO5_1: FMN dependent monooxygenase  sulfoacetate | O2 + Flavin mononucleotide reduced + Sulfoacetate -> FMN + Glyoxylate + H+ + H2O + Sulfite | cytosol | - | WP_023271134.1 | -
FDMO6_1: FMN dependent monooxygenase  isethionate | O2 + Flavin mononucleotide reduced + Isethionate -> FMN + Glycolaldehyde + H+ + H2O + Sulfite | cytosol | - | WP_023271134.1 | -